# Glycosaminoglycan biosynthesis - chondroitin sulfate / dermatan sulfate - Bombus impatiens (common eastern bumble bee)
KEGG pathway bim00532
Organism: Bombus impatiens (common eastern bumble bee) (Eukaryotes > Animals > Insects > Hymenoptera)
Derived from the reference map by orthology, which does not show that the pathway is active here.
Class: Metabolism > Glycan biosynthesis and metabolism

Glycosaminoglycan biosynthesis, linkage tetrasaccharide (module M00057, complete in this genome)
Step 1: [Protein]-L-serine => (Xyl)1 (Ser)1. UDP-D-xylose + [Protein]-L-serine <=> UDP + G00154 (R05925, EC 2.4.2.26). Catalysed by protein xylosyltransferase: oxt (100749329).
Step 2: (Xyl)1 (Ser)1 => (Gal)1 (Xyl)1 (Ser)1. UDP-D-galactose + G00154 <=> UDP + G00155 (R05926, EC 2.4.1.133). Catalysed by xylosylprotein 4-beta-galactosyltransferase: beta4GalT7 (100740220).
Step 3: (Gal)1 (Xyl)1 (Ser)1 => (Gal)2 (Xyl)1 (Ser)1. UDP-D-galactose + G00155 <=> UDP + G00156 (R05927, EC 2.4.1.134). Catalysed by galactosylxylosylprotein 3-beta-galactosyltransferase: beta3GalTII (100740262).
Step 4: (Gal)2 (Xyl)1 (Ser)1 => (Gal)2 (GlcA)1 (Xyl)1 (Ser)1. UDP-D-glucuronate + G00156 <=> UDP + G00157 (R05928, EC 2.4.1.135). Catalysed by galactosylgalactosylxylosylprotein 3-beta-glucuronosyltransferase 3: GlcAT-I (100741185).

Glycosaminoglycan biosynthesis, chondroitin sulfate backbone (module M00058, partly present)
Step 1: (Gal)2 (GlcA)1 (Xyl)1 (Ser)1 => (Gal)2 (GalNAc)1 (GlcA)1 (Xyl)1 (Ser)1. Reaction R05929. No gene is listed for this step.
Step 2: (Gal)2 (GalNAc)1 (GlcA)1 (Xyl)1 (Ser)1 => (Gal)2 (GalNAc)1 (GlcA)2 (Xyl)1 (Ser)1. UDP-D-glucuronate + G00158 <=> UDP + G00159 (R05931, EC 2.4.1.226). Catalysed by chondroitin polymerizing factor: Chpf (100742266); chondroitin sulfate synthase: Chsy (100747638).
Step 3: (Gal)2 (GalNAc)1 (GlcA)2 (Xyl)1 (Ser)1 => (Gal)2 (GalNAc)2 (GlcA)2 (Xyl)1 (Ser)1. UDP-N-acetyl-D-galactosamine + G00159 <=> UDP + G00160 (R05932, EC 2.4.1.175). Catalysed by chondroitin polymerizing factor: Chpf; chondroitin sulfate synthase: Chsy.

Other genes on the map
  100744060: carbohydrate sulfotransferase 11 [K01017; EC 2.8.2.5]
  100747407: carbohydrate sulfotransferase 11-like [K01017; EC 2.8.2.5]

Modules complete in this genome
  Glycosaminoglycan biosynthesis, linkage tetrasaccharide (M00057)
